One subsystem of Path2Models BMID000000141163, a genome-scale metabolic model of Serratia plymuthica (strain AS9): 5 reactions and 4 genes.
The model assigns no subsystems; reactions are grouped by the KEGG pathway of their KEGG reaction, so a group may be only a fragment of its pathway. Arrows are two-way because the pipeline did not curate directions.

reaction | equation | compartment | EC | gene rule | PMID
Digalactosylceramide galactohydrolase | H2O + lactosyl-N-acylsphingosine <-> D-galactosyl-N-acylsphingosine + D-galactopyranose | intracellular | 3.2.1.22 | SERAS9_RS12615 [SerAS9_2517] or melA [SerAS9_3177] | -
R06099 | H2O + lactosyl-N-acylsphingosine <-> beta-D-glucosyl-(1<->1)-ceramide + D-galactopyranose | intracellular | 3.2.1.23 | SERAS9_RS16250 [SerAS9_3259] | -
D-Glucosyl-N-acylsphingosine glucohydrolase | H2O + beta-D-glucosyl-(1<->1)-ceramide <-> N-acylsphingosine + D-glucopyranose | intracellular | 3.2.1.45, 3.2.1.62 | SERAS9_RS10955 [SerAS9_2178] | -
UDP-glucose:N-acylsphingosine D-glucosyltransferase | H(+) + UDP + beta-D-glucosyl-(1<->1)-ceramide <-> N-acylsphingosine + UDP-D-glucose(2-) | intracellular | 2.4.1.80 | SERAS9_RS10955 [SerAS9_2178] | -
UDP-galactose:beta-D-glucosyl-(1<->1)-ceramide beta-1,4-galactosyltransferase | H(+) + UDP + lactosyl-N-acylsphingosine <-> beta-D-glucosyl-(1<->1)-ceramide + UDP-alpha-D-galactose | intracellular | 2.4.1.274, 2.4.1.275 | SERAS9_RS16250 [SerAS9_3259] | -

Subsystem: Sphingolipid metabolism